Ascorbate Metabolism (SMP0384871, PW393216)

Organism: Bacteroides sp. 2_1_22
Category: Metabolite Pathway / Metabolic
Propagated by homology from SMP0000814

Summary:
E. coli is able to utilize L-ascorbate (vitamin C) as the sole source of carbon under anaerobic and aerobic conditions. Ascorbic acid in the cytoplasm is processed through a spontaneous reaction with a hydrogen ion and hydrogen peroxide, producing water, dehydroascorbic acid and ascorbic acid. Dehydroascorbic acid reacts with water spontaneously producing an isomer, dehydroascorbate (bicyclic form). The compound then loses a hydrogen ion resulting in a 2,3-Diketo-L-gulonate which is then reduced through a NADH dependent 2,3 diketo-L-gulonate reductase, releasing a NAD and 3-Dehydro-L-gulonate. 3-Dehydro-L-gulonate is phosphorylated through an ATP mediated L-xylulose/3-keto-L-gulonate kinase resulting in an ADP, hydrogen ion and a 3-Keto-L-gulonate 6 phosphate. L-ascorbate can also be imported and converted to L-ascorbate-6-phosphate by the L-ascorbate PTS transporter. L-ascorbate-6-phosphate reacts with a probable L-ascorbate-6-phosphate lactonase ulaG, resulting in a 3-keto-L-gulonate 6-phosphate. The compound 3-keto-L-gulonate 6-phosphate can then be processed aerobically or anaerobically. Aerobic: 3-keto-L-gulonate 6-phosphate is decarboxylated by a 3-keto-L-gulonate-6-phosphate decarboxylase ulaD, releasing carbon dioxide and L-xylulose-5-phosphate, which is then changed into an isomer by L-ribulose-5-phosphate 3-epimerase ulaE, resulting in L-ribulose 5-phosphate. The product also changes into a different isomer through a L-ribulose-5-phosphate 4-epimerase ulaF resulting in Xylulose 5-phosphate, which is finally used as part of the pentose phosphate pathway. Anaerobic: 3-keto-L-gulonate 6-phosphate is decarboxylated by 3-keto-L-gulonate 6-phosphate decarboxylase sgbH, releasing carbon dioxide and L-xylulose-5-phosphate, which is changed into an isomer by predicted L-xylulose 5-phosphate 3-epimerase, resulting in L-ribulose 5-phosphate. The product again changes into a different isomer through a L-ribulose-5-phosphate 4-epimerase resulting in Xylulose 5-phosphate. Xylulose 5-phosphate then continues as part of the pentose phosphate pathway. Expression of the ula regulon is regulated by the L-ascorbate 6-phosphate-binding repressor UlaR and by cAMP-CRP. Under aerobic conditions, metabolism of L-ascorbate is hindered by the special reactivity and toxicity of this compound in the presence of oxygen.

Reactions among these elements:
1. Hydrogen peroxide + Hydrogen Ion + 2 Ascorbic acid => Dehydroascorbic acid + Ascorbic acid + 2 Water
2. Dehydroascorbic acid => 2,3-Diketo-L-gulonate + Hydrogen Ion
3. Dehydroascorbic acid + Water => dehydroascorbate (bicyclic form)
4. dehydroascorbate (bicyclic form) => Hydrogen Ion + 2,3-Diketo-L-gulonate

Proteins:
Orotidine 5'-phosphate decarboxylase; 3-deoxy-D-manno-octulosonic acid transferase

Genes in the diagram:
HMPREF0102_04633

Compounds and other labels in the diagram:
2,3-Diketo-L-gulonate; 3-Dehydro-L-gulonate; 3-keto-L-gulonate 6-phosphate; Adenosine diphosphate; Adenosine triphosphate; Ascorbic acid; Carbohydrate; Carbon dioxide; dehydroascorbate (bicyclic form); Dehydroascorbic acid; Hydrogen Ion; Hydrogen peroxide; L-ascorbate 6-phosphate;  L-ribulose 5-phosphate; L-xylulose -5-phosphate; NAD; NADH; Phosphate; Protein; Water; Xylulose 5-phosphate